AGORA2 Butyricimonas virosa DSM 23226: Arginine and proline metabolism
Organism: Butyricimonas virosa DSM 23226
21 reactions and 18 genes.

- 1-Pyrroline-4-hydroxy-2-carboxylate + Water + proton ⇌ 2,5-Dioxopentanoate + Ammonium in the cytosol. 1-Pyrroline-4-hydroxy-2-carboxylate aminohydrolase (decyclizing) (EC 3.5.4.22), encoded by g.207074.CDS.3208.
- N-acetyl-L-glutamate(2-) + ATP → N-acetyl-L-gamma-glutamyl phosphate(3-) + ADP in the cytosol. acetylglutamate kinase (EC 2.7.2.8), encoded by g.207074.CDS.1574 or g.207074.CDS.1574.
- N(2)-acetyl-L-ornithine + 2-Oxoglutarate ⇌ 2-acetamido-5-oxopentanoate + L-glutamate in the cytosol. acetylornithine transaminase (EC 2.6.1.11), encoded by g.207074.CDS.1819.
- 4-Guanidinobutanamide + Water → 4-Guanidinobutanoate + Ammonium in the cytosol. amidase (EC 3.5.1.4), encoded by g.207074.CDS.1083 or g.207074.CDS.3895.
- Water + 2-Phenylacetamide → Ammonium + phenylacetate in the cytosol. amidase (EC 3.5.1.4), encoded by g.207074.CDS.3895 or g.207074.CDS.1083.
- Acetamide + Water → Acetate + Ammonium in the cytosol. amidase (EC 3.5.1.4), encoded by g.207074.CDS.1083 or g.207074.CDS.3895.
- Acrylamide + Water → acrylate + Ammonium in the cytosol. amidase (EC 3.5.1.4), encoded by g.207074.CDS.1083 or g.207074.CDS.3895.
- L-arginine + Water → L-citrulline + Ammonium in the cytosol. Arginine deiminase (EC 3.5.3.6), encoded by g.207074.CDS.2841 or g.207074.CDS.2841.
- L-arginine + proton → agmatinium(2+) + Carbon dioxide in the cytosol. arginine decarboxylase (EC 4.1.1.19), encoded by g.207074.CDS.2426.
- agmatinium(2+) + Water → Putrescine + Urea in the cytosol. agmatinase (EC 3.5.3.11), encoded by g.207074.CDS.2342.
- ATP + Carbon dioxide + Ammonium → ADP + Carbamoyl phosphate + 2 proton in the cytosol. Carbamate kinase, encoded by g.207074.CDS.2982.
- N(2)-acetyl-L-ornithine + Carbamoyl phosphate → N-Acetyl-L-citrulline + hydrogenphosphate in the cytosol. N-acetylornithine carbamoyltransferase (EC 2.1.3.9), encoded by g.207074.CDS.98.
- 2-Oxoglutarate + erythro-4-hydroxy-L-glutamate(1-) → 4-hydroxy-2-oxoglutarate(2-) + L-glutamate in the cytosol. L-Erythro-4-Hydroxyglutamate:2-Oxoglutarate Aminotransferase (EC 2.6.1.1), encoded by g.207074.CDS.520 or g.207074.CDS.314 or g.207074.CDS.2188 or g.207074.CDS.471.
- gamma-glutamyl-gamma-butyraldehyde + Water + Nicotinamide adenine dinucleotide phosphate ⇌ gamma-glutamyl-gamma aminobutyric acid + 2 proton + Nicotinamide adenine dinucleotide phosphate - reduced in the cytosol. gamma-glutamyl-gamma aminobutyric acid dehydrogenase (EC 1.2.1.-), encoded by g.207074.CDS.1111.
- gamma-glutamyl-gamma-butyraldehyde + Water + Nicotinamide adenine dinucleotide ⇌ gamma-glutamyl-gamma aminobutyric acid + 2 proton + Nicotinamide adenine dinucleotide - reduced in the cytosol. Gamma-glutamyl-gamma aminobutyric acid dehydrogenase, NAD (EC 1.2.1.-), encoded by g.207074.CDS.1111.
- 5-Methylthioadenosine + Water → 5-Methylthio-D-ribose + Adenine in the cytosol. methylthioadenosine nucleosidase (EC 3.2.2.16), encoded by g.207074.CDS.3198 and g.207074.CDS.3198.
- 5-Methylthio-5-deoxy-D-ribose 1-phosphate ⇌ 5-Methylthio-5-deoxy-D-ribulose 1-phosphate in the cytosol. 5-Methylthioribose-1-Phosphate Isomerase (EC 5.3.1.23), encoded by g.207074.CDS.1855.
- 2-Oxoglutarate + Ornithine → L-Glutamate 5-semialdehyde + L-glutamate in the cytosol. ornithine transaminase (EC 2.6.1.13), encoded by g.207074.CDS.2239.
- 2 Water + 2 proton + N2-Succinyl-L-arginine → Carbon dioxide + 2 Ammonium + N2-Succinyl-L-ornithine in the cytosol. Succinylarginine dihydrolase (EC 2.6.1.69), encoded by g.207074.CDS.2841.
- Water + N-succinyl-L-citrulline → L-citrulline + proton + Succinate in the cytosol. N-succinyl-L-citrulline desuccinylase (spontaneous), no gene assigned.
- Ornithine + Succinate → Water + N2-Succinyl-L-ornithine in the cytosol. putative succinylornthine synthesis (hypothetical reaction), no gene assigned.